Organism: Chlamydomonas reinhardtii
Source: MapMan bin assignment (PLAZA 5.0)

Genes assigned to this bin (2):
- CHLRE_08g365692v5 (uncharacterized protein)
- CHLRE_16g693202v5 (uncharacterized protein)

MapMan bin: Nutrient uptake > sulfur assimilation > sulfate assimilation > Fd-dependent sulfite reductase (SIR)
Identifier: 25.2.1.4
Parent bin: Nutrient uptake > sulfur assimilation > sulfate assimilation
